Bacillus inaquosorum BSXE-2102
==============================

Carbohydrate-active enzymes of this genome, by CAZy family (locus or protein name [GenBank protein]).
Taxonomy ID: 483913
Lineage: cellular organisms; Bacteria; Bacillati; Bacillota; Bacilli; Caryophanales; Bacillaceae; Bacillus; Bacillus subtilis group
Glycoside Hydrolases (GH) in 54 proteins; GlycosylTransferases (GT) in 46 proteins; Polysaccharide Lyases (PL) in 7 proteins; Carbohydrate Esterases (CE) in 13 proteins; Auxiliary Activitys (AA) in 1 proteins; Carbohydrate-Binding Modules (CBM) in 25 proteins

GH1 (5): OP701_21035 (BglA) [UZT10678.1]; OP701_20555 (BglH) [UZT10586.1]; OP701_20415 [UZT10564.1]; OP701_03285 (GmuD) [UZT11321.1]; OP701_01965 (BglC) [UZT11094.1]
GH3 (1): OP701_01070 (NagZ) [UZT10936.1]
GH4 (4): OP701_20160 (LicH) [UZT10517.1]; OP701_15700 (MelA) [UZT09713.1]; OP701_04510 (GlvA) [UZT11535.1]; OP701_04020 (LplD) [UZT11447.1]
GH5+CBM3 (1): OP701_09955 (EglS) [UZT12516.1]
GH11 (2): OP701_10435 (XynA) [UZT08749.1]; OP701_09650 [UZT12464.1]
GH13 (4): OP701_01655 (YcdG) [UZT11038.1]; OP701_18000 (MdxL) [UZT10125.1]; OP701_04320 (TreC) [UZT11502.1]; OP701_16295 (YugT) [UZT09800.1]
GH13+CBM26 (1): OP701_01755 (AmyE) [UZT11057.1]
GH16 (1): OP701_20410 (BglS) [UZT10563.1]
GH18 (2): OP701_07675 [UZT12097.1]; OP701_17735 (YvbX) [UZT10074.1]
GH23 (2): OP701_10730 (YocA) [UZT08795.1]; OP701_06495 [UZT11879.1]
GH26 (2): OP701_13475 [UZT09299.1]; OP701_03305 (GmuG) [UZT11325.1]
GH30 (1): OP701_09965 (XynC) [UZT12518.1]
GH32 (2): OP701_19870 (SacA) [UZT10467.1]; OP701_17955 (LevB) [UZT10117.1]
GH32+CBM66 (1): OP701_13695 (SacC) [UZT09337.1]
GH42 (2): OP701_17790 (GanA) [UZT10085.1]; OP701_03995 (RhgZ) [UZT11442.1]
GH43 (2): OP701_14950 (AbnA) [UZT09572.1]; OP701_20630 (AbnB) [UZT10600.1]
GH43+CBM91 (1): OP701_09630 (XynB) [UZT12460.1]
GH46 (1): OP701_13590 (CsN) [UZT09319.1]
GH51 (2): OP701_14775 (AbfB) [UZT09540.1]; OP701_14905 (AbfA) [UZT09564.1]
GH53 (1): OP701_17785 (GanB) [UZT10084.1]
GH65 (1): OP701_18005 (MdxK) [UZT10126.1]
GH68 (1): OP701_17950 (SacB) [UZT10116.1]
GH73 (3): OP701_16195 (LytG) [UZT09784.1]; OP701_14350 [UZT09458.1]; OP701_18670 (LytD) [UZT10247.1]
GH105 (2): OP701_03955 (YesR) [UZT11434.1]; OP701_15610 (RmgQ) [UZT12728.1]
GH126 (1): OP701_02420 [UZT11178.1]
GH171 (1): OP701_01065 (YbbC) [UZT10935.1]
GHnc (2): OP701_14360 [UZT09460.1]; OP701_07080 (XkdO) [UZT12642.1]
GT1 (4): OP701_06825 (PpuG) [UZT11938.1]; OP701_03225 (YdhE) [UZT11309.1]; OP701_10860 (YojK) [UZT08820.1]; OP701_05020 [UZT11612.1]
GT2 (17): OP701_19820 (SpsA) [UZT10457.1]; OP701_10555 (SunS) [UZT08767.1]; OP701_18500 (TuaG) [UZT10216.1]; OP701_11060 (CgeD) [UZT08859.1]; OP701_18565 (fragment) [UZT10226.1]; OP701_18600 [UZT10233.1]; OP701_17870 (EpsH) [UZT10100.1]; OP701_04730 (CsbB) [UZT11578.1]; OP701_07345 [UZT12033.1]; OP701_07205 (YkcC) [UZT12007.1]; OP701_17885 (EpsE) [UZT10103.1]; OP701_19855 (YwdF) [UZT10464.1]; OP701_18570 (fragment) [UZT10227.1]; OP701_17860 [UZT10098.1]; OP701_07470 (YkoT) [UZT12056.1]; OP701_04110 (YfnE) [UZT11463.1]; OP701_02435 (YdaM) [UZT11180.1]
GT4 (8): OP701_18580 (fragment) [UZT10229.1]; OP701_18520 (TuaC) [UZT10219.1]; OP701_12790 [UZT09181.1]; OP701_17890 (EpsD) [UZT10104.1]; OP701_11510 (BshA) [UZT08943.1]; OP701_17880 (EpsF) [UZT10102.1]; OP701_18575 [UZT10228.1]; OP701_18495 (TuaH) [UZT12752.1]
GT5 (1): OP701_15990 (GlgA) [UZT09769.1]
GT8 (1): OP701_20070 (GspA) [UZT10501.1]
GT26 (1): OP701_18640 [UZT10241.1]
GT28 (2): OP701_11210 (UgtP) [UZT08888.1]; OP701_08435 (MurG) [UZT12241.1]
GT35 (1): OP701_15985 (GlgP) [UZT09768.1]
GT51 (4): OP701_11440 (PonA) [UZT08930.1]; OP701_19615 (PbpG) [UZT10423.1]; OP701_05760 (PbpF) [UZT11741.1]; OP701_16410 (PbpD) [UZT09823.1]
GT119 (3): OP701_19910 (RodA) [UZT10475.1]; OP701_08245 (FtsW) [UZT12205.1]; OP701_08430 (SpovE) [UZT12240.1]
GT122 (1): OP701_17875 (EpsG) [UZT10101.1]
GTnc (3): OP701_19100 (PseG) [UZT10327.1]; OP701_04115 (YfnD) [UZT12611.1]; OP701_04105 (YfnF) [UZT12610.1]
PL1 (2): OP701_04215 (PelA) [UZT11483.1]; OP701_10270 (PelB) [UZT12674.1]
PL3 (1): OP701_18200 (PelC) [UZT10160.1]
PL9 (1): OP701_19020 (YwoF) [UZT10313.1]
PL11 (2): OP701_03985 (RhgX) [UZT11440.1]; OP701_03980 (RhgW) [UZT11439.1]
PL26 (1): OP701_04000 [UZT11443.1]
CE4 (6): OP701_02890 [UZT11249.1]; OP701_05525 (YheN) [UZT11700.1]; OP701_00930 (PdaB) [UZT10924.1]; OP701_06765 (PdaC) [UZT11927.1]; OP701_04400 (PdaA) [UZT11516.1]; OP701_09180 (YlxY) [UZT12384.1]
CE7 (1): OP701_01825 (CaH) [UZT11071.1]
CE9 (1): OP701_18230 (NagA) [UZT10166.1]
CE12 (3): OP701_20445 (YxiM) [UZT10570.1]; OP701_03990 (YesY) [UZT11441.1]; OP701_03965 (RhgT) [UZT11436.1]
CE14 (1): OP701_11515 (Bshb1) [UZT08944.1]
CEnc (1): OP701_13435 [UZT12708.1]
AA10 (1): OP701_10390 [UZT08743.1]
CBM34+GH13 (1): OP701_18030 (MdxD) [UZT10130.1]
CBM48+GH13 (1): OP701_16005 (GlgB) [UZT09772.1]
CBM50 (10): OP701_07085 (XkdP) [UZT11988.1]; OP701_14575 [UZT09501.1]; OP701_07155 (XlyA) [UZT11998.1]; OP701_07665 (YkvP) [UZT12095.1]; OP701_06945 (XlyB) [UZT11962.1]; OP701_11790 [UZT08996.1]; OP701_14140 (SafA) [UZT09417.1]; OP701_14305 [UZT09449.1]; OP701_07670 (YkzQ) [UZT12096.1]; OP701_07820 (LtdD) [UZT12649.1]
CBM50+CBM50 (1): OP701_10770 (WalL) [UZT08803.1]
CBM50+CBM50+CBM50 (1): OP701_05400 (LytE) [UZT11676.1]
CBM50+CBM50+CBM50+CBM50 (1): OP701_10855 (CwlS) [UZT08819.1]
CBM50+CBM50+CBM50+CBM50+CBM50 (1): OP701_05375 (LytF) [UZT11672.1]
CBM50+CBM50+GH18 (2): OP701_03220 (SpoL) [UZT11308.1]; OP701_00110 (SleL) [UZT10787.1]
CBM63 (1): OP701_10260 (ExlX) [UZT12570.1]
CBM68+CBM48+GH13 (1): OP701_15520 (PulA) [UZT09680.1]